Organism: Allobosea lathyri. Proteins placed by automatic annotation (unreviewed entries).

Sub-pathway: iminoaspartate from L-aspartate (dehydrogenase route)
Step 1 of 1: aspartate dehydrogenase (EC 1.4.1.21). Genes: nadX (SAMN04488115_10534, A0A1H5ZUB0)
  L-aspartate + NADP(+) + H2O = oxaloacetate + NH4(+) + NADPH + H(+) [RHEA:11784]
  L-aspartate + NAD(+) + H2O = oxaloacetate + NH4(+) + NADH + H(+) [RHEA:11788]

Sub-pathway: nicotinate D-ribonucleotide from nicotinate
Step 1 of 1: nicotinate phosphoribosyltransferase (EC 6.3.4.21). Genes: pncB (SAMN04488115_103532, A0A1H5Y5T0)
  5-phospho-alpha-D-ribose 1-diphosphate + nicotinate + ATP + H2O = nicotinate beta-D-ribonucleotide + ADP + phosphate + diphosphate [RHEA:36163]

Sub-pathway: nicotinate D-ribonucleotide from quinolinate
Step 1 of 1: nicotinate-nucleotide diphosphorylase (carboxylating) (EC 2.4.2.19). Genes: SAMN04488115_10143 (A0A1H5RVV9)
  nicotinate beta-D-ribonucleotide + CO2 + diphosphate = quinolinate + 5-phospho-alpha-D-ribose 1-diphosphate + 2 H(+) [RHEA:12733]

Sub-pathway: deamido-NAD(+) from nicotinate D-ribonucleotide
Step 1 of 1: nicotinate-nucleotide adenylyltransferase (EC 2.7.7.18). Genes: nadD (SAMN04488115_104348, A0A1H5ZBR6)
  nicotinate beta-D-ribonucleotide + ATP + H(+) = deamido-NAD(+) + diphosphate [RHEA:22860]

Sub-pathway: NAD(+) from deamido-NAD(+) (L-Gln route)
Step 1 of 1: NAD(+) synthase (glutamine-hydrolyzing) (EC 6.3.5.1). Genes: nadE (SAMN04488115_108165, A0A1H6BYS5), nadE (SAMN04488115_1163, A0A1H6D535)
  deamido-NAD(+) + L-glutamine + ATP + H2O = L-glutamate + AMP + diphosphate + NAD(+) + H(+) [RHEA:24384]

Pathway: NAD(+) biosynthesis (cofactor biosynthesis) in Allobosea lathyri.
